MapMan bin: RNA biosynthesis > DNA-dependent RNA polymerase complexes > RNA polymerase III complex > subunit NRPC9
Species: Solanum lycopersicum
Database: MapMan bin assignment (MapMan store resource 539)
Identifier: 15.1.3.7
Parent bin: RNA biosynthesis > DNA-dependent RNA polymerase complexes > RNA polymerase III complex

Genes assigned to this bin (1):
- LOC101257966 (uncharacterized LOC101257966)
